Organism: Photobacterium frigidiphilum. Proteins placed by automatic annotation (unreviewed entries).

Sub-pathway: XMP from xanthine
Step 1 of 1: xanthine phosphoribosyltransferase (EC 2.4.2.22); hypoxanthine phosphoribosyltransferase (EC 2.4.2.8). Genes: gpt (C9J12_02110, A0A2T3JRN6)
  XMP + diphosphate = xanthine + 5-phospho-alpha-D-ribose 1-diphosphate [RHEA:10800]
  GMP + diphosphate = guanine + 5-phospho-alpha-D-ribose 1-diphosphate [RHEA:25424]
  IMP + diphosphate = hypoxanthine + 5-phospho-alpha-D-ribose 1-diphosphate [RHEA:17973]

Pathway: XMP biosynthesis via salvage pathway (purine metabolism) in Photobacterium frigidiphilum.
